Fatty acid degradation - Bombus huntii (Hunt bumble bee)
KEGG pathway bhun00071
Organism: Bombus huntii (Hunt bumble bee) (Eukaryotes > Animals > Insects > Hymenoptera)
Genes are placed on KEGG's reference pathway by orthology. The organism may not use every step.
Class: Metabolism > Lipid metabolism

[beta-Oxidation (module M00087, complete in this genome)]
1) Palmitoyl-CoA => trans-Hexadec-2-enoyl-CoA. Palmitoyl-CoA + FAD <=> trans-Hexadec-2-enoyl-CoA + FADH2 (R01279, EC 1.3.3.6, 1.3.8.7, 1.3.8.9). Catalysed by acyl-CoA oxidase: Acox3 (126865510), ACOX1 (126870044), 126870045; acyl-CoA dehydrogenase: Mcad (126863669); very long chain acyl-CoA dehydrogenase: Acadvl (126866188).
2) trans-Hexadec-2-enoyl-CoA <=> (S)-3-Hydroxyhexadecanoyl-CoA. (S)-3-Hydroxyhexadecanoyl-CoA <=> trans-Hexadec-2-enoyl-CoA + H2O (R04738, EC 4.2.1.17). Catalysed by enoyl-CoA hydratase: Echs1 (126874722); enoyl-CoA hydratase / long-chain 3-hydroxyacyl-CoA dehydrogenase: Mtpalpha (126864222).
3) (S)-3-Hydroxyhexadecanoyl-CoA <=> 3-Oxopalmitoyl-CoA. (S)-3-Hydroxyhexadecanoyl-CoA + NAD+ <=> 3-Oxopalmitoyl-CoA + NADH + H+ (R04737, EC 1.1.1.211). Catalysed by enoyl-CoA hydratase / long-chain 3-hydroxyacyl-CoA dehydrogenase: Mtpalpha.
4) 3-Oxopalmitoyl-CoA <=> Tetradecanoyl-CoA + Acetyl-CoA. Tetradecanoyl-CoA + Acetyl-CoA <=> CoA + 3-Oxopalmitoyl-CoA (R03991, EC 2.3.1.16). Catalysed by acetyl-CoA acyltransferase 2: yip2 (126866371); acetyl-CoA acyltransferase: Mtpbeta (126867637).
5) Tetradecanoyl-CoA => trans-Tetradec-2-enoyl-CoA. Tetradecanoyl-CoA + FAD <=> trans-Tetradec-2-enoyl-CoA + FADH2 (R03990, EC 1.3.3.6, 1.3.8.7, 1.3.8.9). Catalysed by acyl-CoA oxidase: Acox3, ACOX1, 126870045; acyl-CoA dehydrogenase: Mcad; very long chain acyl-CoA dehydrogenase: Acadvl.
6) trans-Tetradec-2-enoyl-CoA <=> (S)-3-Hydroxytetradecanoyl-CoA. (S)-3-Hydroxytetradecanoyl-CoA <=> trans-Tetradec-2-enoyl-CoA + H2O (R04740, EC 4.2.1.17). Catalysed by enoyl-CoA hydratase: Echs1; enoyl-CoA hydratase / long-chain 3-hydroxyacyl-CoA dehydrogenase: Mtpalpha.
7) (S)-3-Hydroxytetradecanoyl-CoA <=> 3-Oxotetradecanoyl-CoA. (S)-3-Hydroxytetradecanoyl-CoA + NAD+ <=> 3-Oxotetradecanoyl-CoA + NADH (R04739, EC 1.1.1.211). Catalysed by enoyl-CoA hydratase / long-chain 3-hydroxyacyl-CoA dehydrogenase: Mtpalpha.
8) 3-Oxotetradecanoyl-CoA <=> Lauroyl-CoA + Acetyl-CoA. Lauroyl-CoA + Acetyl-CoA <=> CoA + 3-Oxotetradecanoyl-CoA (R03858, EC 2.3.1.16). Catalysed by acetyl-CoA acyltransferase 2: yip2; acetyl-CoA acyltransferase: Mtpbeta.
9) Lauroyl-CoA => 2-trans-Dodecenoyl-CoA. Lauroyl-CoA + FAD <=> 2-trans-Dodecenoyl-CoA + FADH2 (R03857, EC 1.3.3.6, 1.3.8.7). Catalysed by acyl-CoA oxidase: Acox3, ACOX1, 126870045; acyl-CoA dehydrogenase: Mcad.
10) 2-trans-Dodecenoyl-CoA <=> (S)-3-Hydroxydodecanoyl-CoA. (S)-3-Hydroxydodecanoyl-CoA <=> 2-trans-Dodecenoyl-CoA + H2O (R04170, EC 4.2.1.17). Catalysed by enoyl-CoA hydratase: Echs1; enoyl-CoA hydratase / long-chain 3-hydroxyacyl-CoA dehydrogenase: Mtpalpha.
11) (S)-3-Hydroxydodecanoyl-CoA <=> 3-Oxododecanoyl-CoA. (S)-3-Hydroxydodecanoyl-CoA + NAD+ <=> 3-Oxododecanoyl-CoA + NADH + H+ (R04741, EC 1.1.1.211). Catalysed by enoyl-CoA hydratase / long-chain 3-hydroxyacyl-CoA dehydrogenase: Mtpalpha.
12) 3-Oxododecanoyl-CoA <=> Decanoyl-CoA + Acetyl-CoA. Decanoyl-CoA + Acetyl-CoA <=> CoA + 3-Oxododecanoyl-CoA (R04742, EC 2.3.1.16). Catalysed by acetyl-CoA acyltransferase 2: yip2; acetyl-CoA acyltransferase: Mtpbeta.
13) Decanoyl-CoA => trans-Dec-2-enoyl-CoA. Decanoyl-CoA + FAD <=> trans-Dec-2-enoyl-CoA + FADH2 (R04754, EC 1.3.3.6, 1.3.8.7). Catalysed by acyl-CoA oxidase: Acox3, ACOX1, 126870045; acyl-CoA dehydrogenase: Mcad.
14) trans-Dec-2-enoyl-CoA <=> (S)-Hydroxydecanoyl-CoA. (S)-Hydroxydecanoyl-CoA <=> trans-Dec-2-enoyl-CoA + H2O (R04744, EC 4.2.1.17). Catalysed by enoyl-CoA hydratase: Echs1; enoyl-CoA hydratase / long-chain 3-hydroxyacyl-CoA dehydrogenase: Mtpalpha.
15) (S)-Hydroxydecanoyl-CoA <=> 3-Oxodecanoyl-CoA. (S)-Hydroxydecanoyl-CoA + NAD+ <=> 3-Oxodecanoyl-CoA + NADH + H+ (R04743, EC 1.1.1.211). Catalysed by enoyl-CoA hydratase / long-chain 3-hydroxyacyl-CoA dehydrogenase: Mtpalpha.
16) 3-Oxodecanoyl-CoA <=> Octanoyl-CoA + Acetyl-CoA. Octanoyl-CoA + Acetyl-CoA <=> CoA + 3-Oxodecanoyl-CoA (R03778, EC 2.3.1.16). Catalysed by acetyl-CoA acyltransferase 2: yip2; acetyl-CoA acyltransferase: Mtpbeta.
17) Octanoyl-CoA => trans-Oct-2-enoyl-CoA. Octanoyl-CoA + FAD <=> trans-Oct-2-enoyl-CoA + FADH2 (R03777, EC 1.3.3.6, 1.3.8.7). Catalysed by acyl-CoA oxidase: Acox3, ACOX1, 126870045; acyl-CoA dehydrogenase: Mcad.
18) trans-Oct-2-enoyl-CoA <=> (S)-3-Hydroxyoctanoyl-CoA. (S)-3-Hydroxyoctanoyl-CoA <=> trans-Oct-2-enoyl-CoA + H2O (R04746, EC 4.2.1.17). Catalysed by enoyl-CoA hydratase: Echs1; enoyl-CoA hydratase / long-chain 3-hydroxyacyl-CoA dehydrogenase: Mtpalpha.
19) (S)-3-Hydroxyoctanoyl-CoA <=> 3-Oxooctanoyl-CoA. (S)-3-Hydroxyoctanoyl-CoA + NAD+ <=> 3-Oxooctanoyl-CoA + NADH + H+ (R04745, EC 1.1.1.211). Catalysed by enoyl-CoA hydratase / long-chain 3-hydroxyacyl-CoA dehydrogenase: Mtpalpha.
20) 3-Oxooctanoyl-CoA <=> Hexanoyl-CoA + Acetyl-CoA. Hexanoyl-CoA + Acetyl-CoA <=> CoA + 3-Oxooctanoyl-CoA (R04747, EC 2.3.1.16). Catalysed by acetyl-CoA acyltransferase 2: yip2; acetyl-CoA acyltransferase: Mtpbeta.
21) Hexanoyl-CoA => trans-Hex-2-enoyl-CoA. Hexanoyl-CoA + FAD <=> trans-Hex-2-enoyl-CoA + FADH2 (R04751, EC 1.3.3.6, 1.3.8.1, 1.3.8.5, 1.3.8.7). Catalysed by acyl-CoA oxidase: Acox3, ACOX1, 126870045; butyryl-CoA dehydrogenase: Arc42 (126868248); acyl-CoA dehydrogenase: Mcad; short-chain 2-methylacyl-CoA dehydrogenase: 126870741.
22) trans-Hex-2-enoyl-CoA <=> (S)-Hydroxyhexanoyl-CoA. (S)-Hydroxyhexanoyl-CoA <=> trans-Hex-2-enoyl-CoA + H2O (R04749, EC 4.2.1.17). Catalysed by enoyl-CoA hydratase: Echs1; enoyl-CoA hydratase / long-chain 3-hydroxyacyl-CoA dehydrogenase: Mtpalpha.
23) (S)-Hydroxyhexanoyl-CoA <=> 3-Oxohexanoyl-CoA. (S)-Hydroxyhexanoyl-CoA + NAD+ <=> 3-Oxohexanoyl-CoA + NADH + H+ (R04748, EC 1.1.1.211). Catalysed by enoyl-CoA hydratase / long-chain 3-hydroxyacyl-CoA dehydrogenase: Mtpalpha.
24) 3-Oxohexanoyl-CoA <=> Butanoyl-CoA + Acetyl-CoA. Acetyl-CoA + Butanoyl-CoA <=> CoA + 3-Oxohexanoyl-CoA (R01177, EC 2.3.1.16, 2.3.1.9). Catalysed by acetyl-CoA C-acetyltransferase: Acat2 (126868296), Acat1 (126869596); acetyl-CoA acyltransferase 2: yip2; acetyl-CoA acyltransferase: Mtpbeta.
25) Butanoyl-CoA => Crotonoyl-CoA. Butanoyl-CoA + FAD <=> FADH2 + Crotonoyl-CoA (R01175, EC 1.3.3.6, 1.3.8.1, 1.3.8.7). Catalysed by acyl-CoA oxidase: Acox3, ACOX1, 126870045; butyryl-CoA dehydrogenase: Arc42; acyl-CoA dehydrogenase: Mcad; short-chain 2-methylacyl-CoA dehydrogenase: 126870741.
26) Crotonoyl-CoA <=> (S)-3-Hydroxybutanoyl-CoA. (S)-3-Hydroxybutanoyl-CoA <=> Crotonoyl-CoA + H2O (R03026, EC 4.2.1.17). Catalysed by enoyl-CoA hydratase: Echs1; enoyl-CoA hydratase / long-chain 3-hydroxyacyl-CoA dehydrogenase: Mtpalpha.
27) (S)-3-Hydroxybutanoyl-CoA <=> Acetoacetyl-CoA. Reaction R01975. No gene is listed for this step.
28) Acetoacetyl-CoA <=> Acetyl-CoA. 2 Acetyl-CoA <=> CoA + Acetoacetyl-CoA (R00238, EC 2.3.1.16, 2.3.1.9). Catalysed by acetyl-CoA C-acetyltransferase: Acat2, Acat1; acetyl-CoA acyltransferase 2: yip2; acetyl-CoA acyltransferase: Mtpbeta.

[Further reactions]
* Hexadecanoic acid <=> Palmitoyl-CoA. ATP + Hexadecanoic acid + CoA <=> AMP + Palmitoyl-CoA + Diphosphate (R01280, EC 6.2.1.3). Catalysed by long-chain-fatty-acid---CoA ligase: Acsl (126865880), 126872532; long-chain-fatty-acid---CoA ligase: bgm (126869451).
* L-Palmitoylcarnitine => Palmitoyl-CoA. Palmitoyl-CoA + L-Carnitine <=> CoA + L-Palmitoylcarnitine (R01923, EC 2.3.1.21). Catalysed by carnitine O-palmitoyltransferase 1, liver isoform: whd (126868641); carnitine O-palmitoyltransferase 2: CPT2 (126869580).
* Glutaryl-CoA => Crotonoyl-CoA. Glutaryl-CoA + FAD <=> FADH2 + Crotonoyl-CoA + CO2 (R02487, EC 1.3.8.6). Catalysed by glutaryl-CoA dehydrogenase: 126864192.
* cis,cis-3,6-Dodecadienoyl-CoA <=> trans,cis-Lauro-2,6-dienoyl-CoA (R04756, EC 5.3.3.8). Catalysed by Delta3-Delta2-enoyl-CoA isomerase: 126863995; Delta3-Delta2-enoyl-CoA isomerase: 126866381.
* Primary alcohol <=> Aldehyde. Primary alcohol + NAD+ <=> Aldehyde + NADH + H+ (R00623, EC 1.1.1.1). Catalysed by S-(hydroxymethyl)glutathione dehydrogenase / alcohol dehydrogenase: Fdh (126867322).
* Aldehyde <=> Fatty acid. Aldehyde + NAD+ + H2O <=> Fatty acid + NADH + H+ (R00631, EC 1.2.1.3). Catalysed by aldehyde dehydrogenase (NAD+): Aldh (126873845), 126875476; aldehyde dehydrogenase family 7 member A1: Aldh7A1 (126865816).

[Modules complete in this genome]
* beta-Oxidation, acyl-CoA synthesis (M00086)
* beta-Oxidation (M00087)
